ADP-L-glycero-beta-D-manno-heptose biosynthesis in Thiopseudomonas alkaliphila

Class: Nucleotide-sugar biosynthesis. Proteins placed by automatic annotation (unreviewed entries).

Sub-pathway: ADP-L-glycero-beta-D-manno-heptose from D-glycero-beta-D-manno-heptose 7-phosphate
Step 1 of 4: D-glycero-beta-D-manno-heptose-7-phosphate kinase (EC 2.7.1.167); D-glycero-beta-D-manno-heptose 1-phosphate adenylyltransferase (EC 2.7.7.70). Genes: hldE (AKN88_07990, A0A0K1XF47)
  D-glycero-beta-D-manno-heptose 7-phosphate + ATP = D-glycero-beta-D-manno-heptose 1,7-bisphosphate + ADP + H(+) [RHEA:27473]
  D-glycero-beta-D-manno-heptose 1-phosphate + ATP + H(+) = ADP-D-glycero-beta-D-manno-heptose + diphosphate [RHEA:27465]
